Organism: Falsochrobactrum shanghaiense. Proteins placed by automatic annotation (unreviewed entries).

Other members. Genes: lspA (DKP76_16000, A0A316J4V7), lspA (DKP76_01905, A0A316JGP1)

Pathway: lipoprotein biosynthesis (signal peptide cleavage) (protein modification) in Falsochrobactrum shanghaiense.
